Organism: Chitinophaga agri. Proteins placed by automatic annotation (unreviewed entries).

Sub-pathway: pyridoxal 5'-phosphate from pyridoxine 5'-phosphate
Step 1 of 1: pyridoxal 5'-phosphate synthase (EC 1.4.3.5). Genes: pdxH (GWR21_19995, A0A6B9ZQW8)
  pyridoxine 5'-phosphate + O2 = pyridoxal 5'-phosphate + H2O2 [RHEA:15149]
  pyridoxamine 5'-phosphate + O2 + H2O = pyridoxal 5'-phosphate + H2O2 + NH4(+) [RHEA:15817]

Pathway: pyridoxal 5'-phosphate salvage (cofactor metabolism) in Chitinophaga agri.
